# Carbon fixation in photosynthetic organisms - Leishmania martiniquensis
KEGG pathway lmat00710
Organism: Leishmania martiniquensis (Eukaryotes > Protists > Euglenozoa > Kinetoplasts)
Derived from the reference map by orthology, which does not show that the pathway is active here.
Class: Metabolism > Energy metabolism

Reductive pentose phosphate cycle (Calvin cycle) (module M00165, partly present):
Step 1: CO2 + D-Ribulose 1,5-bisphosphate => 3-Phospho-D-glycerate. Reaction R00024. No gene is listed for this step.
Step 2: 3-Phospho-D-glycerate => 3-Phospho-D-glyceroyl phosphate. ATP + 3-Phospho-D-glycerate <=> ADP + 3-Phospho-D-glyceroyl phosphate (R01512, EC 2.7.2.3). Catalysed by phosphoglycerate kinase: LSCM1_03964 (92514004), LSCM1_06353 (92516296).
Step 3: 3-Phospho-D-glyceroyl phosphate => D-Glyceraldehyde 3-phosphate. D-Glyceraldehyde 3-phosphate + Orthophosphate + NAD+ <=> 3-Phospho-D-glyceroyl phosphate + NADH + H+ (R01061, EC 1.2.1.12). Catalysed by glyceraldehyde 3-phosphate dehydrogenase (phosphorylating): LSCM1_00244 (92510408), LSCM1_01237 (92511371), LSCM1_03919 (92513962).
Step 4: D-Glyceraldehyde 3-phosphate <=> Glycerone phosphate (R01015, EC 5.3.1.1). Catalysed by triosephosphate isomerase (TIM): LSCM1_05033 (92515022).
Step 5: D-Glyceraldehyde 3-phosphate + Glycerone phosphate => D-Fructose 1,6-bisphosphate. D-Fructose 1,6-bisphosphate <=> Glycerone phosphate + D-Glyceraldehyde 3-phosphate (R01068, EC 4.1.2.13). Catalysed by fructose-bisphosphate aldolase, class I: LSCM1_00129 (92510299).
Step 6: D-Fructose 1,6-bisphosphate => D-Fructose 6-phosphate. D-Fructose 1,6-bisphosphate + H2O <=> D-Fructose 6-phosphate + Orthophosphate (R00762, EC 3.1.3.11). Catalysed by fructose-1,6-bisphosphatase I: LSCM1_07507 (92517387).
Step 7: D-Fructose 6-phosphate + D-Glyceraldehyde 3-phosphate <=> D-Erythrose 4-phosphate + D-Xylulose 5-phosphate (R01067, EC 2.2.1.1). Catalysed by transketolase: LSCM1_05166 (92515151).
Step 8: D-Erythrose 4-phosphate + Glycerone phosphate => Sedoheptulose 1,7-bisphosphate. Sedoheptulose 1,7-bisphosphate <=> Glycerone phosphate + D-Erythrose 4-phosphate (R01829, EC 4.1.2.13). Catalysed by fructose-bisphosphate aldolase, class I: LSCM1_00129.
Step 9: From the product of step 7: D-Erythrose 4-phosphate + D-Fructose 6-phosphate => Sedoheptulose 7-phosphate + D-Glyceraldehyde 3-phosphate. Sedoheptulose 7-phosphate + D-Glyceraldehyde 3-phosphate <=> D-Erythrose 4-phosphate + D-Fructose 6-phosphate (R08575, EC 2.2.1.2). Catalysed by transaldolase: LSCM1_05711 (92515668).
Step 10: From the product of step 8: Sedoheptulose 1,7-bisphosphate => Sedoheptulose 7-phosphate. Reaction R01845. No gene is listed for this step.
Step 11: Sedoheptulose 7-phosphate + D-Glyceraldehyde 3-phosphate <=> D-Ribose 5-phosphate + D-Xylulose 5-phosphate (R01641, EC 2.2.1.1). Catalysed by transketolase: LSCM1_05166.
Step 12: D-Ribose 5-phosphate => D-Ribulose 5-phosphate. Reaction R01056. No gene is listed for this step.
Step 13: From the product of step 11: D-Xylulose 5-phosphate => D-Ribulose 5-phosphate. D-Ribulose 5-phosphate <=> D-Xylulose 5-phosphate (R01529, EC 5.1.3.1). Catalysed by ribulose-phosphate 3-epimerase: LSCM1_01128 (92511265), LSCM1_02658 (92512748).
Step 14: D-Ribulose 5-phosphate => D-Ribulose 1,5-bisphosphate. Reaction R01523. No gene is listed for this step.

C4-dicarboxylic acid cycle, NAD - malic enzyme type (module M00171, partly present):
Step 1: Phosphoenolpyruvate => Oxaloacetate. Reaction R00345. No gene is listed for this step.
Step 2: Oxaloacetate <=> L-Aspartate. L-Aspartate + 2-Oxoglutarate <=> Oxaloacetate + L-Glutamate (R00355, EC 2.6.1.1). Catalysed by aspartate aminotransferase, cytoplasmic: LSCM1_00835 (92510981); aspartate aminotransferase, mitochondrial: LSCM1_04986 (92514979).
Step 3: L-Aspartate <=> Oxaloacetate. Reaction R00355 (LSCM1_00835, LSCM1_04986), as in step 2 of module M00171.
Step 4: Oxaloacetate => (S)-Malate. (S)-Malate + NAD+ <=> Oxaloacetate + NADH + H+ (R00342, EC 1.1.1.37). Catalysed by malate dehydrogenase: LSCM1_03325 (92513382); malate dehydrogenase: LSCM1_06261 (92516204).
Step 5: (S)-Malate => Pyruvate. Reaction R00214. No gene is listed for this step.
Step 6: Pyruvate <=> L-Alanine. L-Alanine + 2-Oxoglutarate <=> Pyruvate + L-Glutamate (R00258, EC 2.6.1.2). Catalysed by alanine transaminase: LSCM1_07873 (92517738).
Step 7: L-Alanine <=> Pyruvate. Reaction R00258 (LSCM1_07873), as in step 6 of module M00171.
Step 8: Pyruvate => Phosphoenolpyruvate. ATP + Pyruvate + Orthophosphate <=> AMP + Phosphoenolpyruvate + Diphosphate (R00206, EC 2.7.9.1). Catalysed by pyruvate, orthophosphate dikinase: LSCM1_06607 (92516532).

Further reactions:
  Oxaloacetate => Phosphoenolpyruvate. ATP + Oxaloacetate <=> ADP + Phosphoenolpyruvate + CO2 (R00341, EC 4.1.1.49). Catalysed by phosphoenolpyruvate carboxykinase (ATP): LSCM1_03530 (92513581), LSCM1_03531 (92513582).
